Target: Wipf1
Organism: Rattus norvegicus (translated from human by orthology)
Evidence: text mining, prediction, high-throughput screens or automatic expansion of pathway diagrams; not curated as such by hand
Identifier: A0A8I6G7Q9

Text-mined or predicted regulation:
Prkcb (Protein kinase C beta type) acts on Wipf1 [NetworKIN; PMID 17570479]
Rps6ka3 acts on Wipf1 [NetworKIN; PMID 17570479]
Transcription factors without a cited paper, each regulates transcription of Wipf1: A0A0G2JXN7, A0A0G2K331, A0A8I5ZY95, A0A8I6AKC1, A6HIJ2, Bach2, Bcl6, Foxo1, Kmt2a, Maf, Nfkb1, Nfkb2, Nr4a1, Relb, Yy1, Zzz3 [ReMap, DoRothEA confidence D]; A0A8I5ZMQ8, Spi1 [PAZAR, ReMap, DoRothEA confidence B]; A6ILF7, Ep300 [ENCODE-distal]; E2f4, Egr1, Esr1, Foxa1, Gata3, Tal1, Tfap2c [PAZAR, DoRothEA confidence D]; Ets1 [ARACNe-GTEx, PAZAR, DoRothEA confidence D]; Fli1, Mitf, Runx2, Runx3, Tcf12 [ARACNe-GTEx, ReMap, DoRothEA confidence C]; Nfic [JASPAR, ReMap, DoRothEA confidence C]; Rbpj, Stat5b [ARACNe-GTEx, HOCOMOCO, ReMap, DoRothEA confidence B]